EMBL GEMs Anaerobacillus arseniciselenatis DSM 15340: Lipids
Organism: Anaerobacillus arseniciselenatis DSM 15340
3 reactions and 2 genes.
The model file names no subsystems; reactions are grouped by the subsystem or pathway that their identifiers have in BiGG, VMH, KEGG or MetaCyc, so a group may be only a fragment of its pathway.

- Acetyl-CoA + Dodecanoyl CoA n C120CoA <-> 3-Oxotetradecanoyl-CoA + Coenzyme A in the cytosol. Acetyl CoA C acyltransferase  dodecanoyl CoA, no gene assigned.
- O2 + 2 2-Methylbutanoyl-CoA -> 2 H2O + 2 Trans-2-Methylbut-2-enoyl-CoA in the cytosol. Acyl CoA dehydrogenase  2 methylbutnoyl CoA (EC 1.3.99.2), encoded by WP_071311539.1 or WP_071314849.1.
- Nicotinamide adenine dinucleotide + Dodecanoyl CoA n C120CoA <-> H+ + Nicotinamide adenine dinucleotide - reduced + Trans Dodec 2 enoyl CoA in the cytosol. Acyl CoA dehydrogenase  dodecanoyl CoA, no gene assigned.

Genes: WP_071311539.1, WP_071314849.1